Pathway: Pyrimidine metabolism - Clostridium cellulovorans
KEGG pathway ccb00240
Organism: Clostridium cellulovorans (Prokaryotes > Bacteria > Clostridia > Clostridium)
Genes are placed on KEGG's reference pathway by orthology. The organism may not use every step.
Class: Metabolism > Nucleotide metabolism

[Pyrimidine ribonucleotide biosynthesis, UMP => UDP/UTP,CDP/CTP (module M00052, complete in this genome)]
1. UMP <=> UDP. ATP + UMP <=> ADP + UDP (R00158, EC 2.7.4.22). Catalysed by uridylate kinase: Clocel_1776.
2. UDP <=> UTP. ATP + UDP <=> ADP + UTP (R00156, EC 2.7.4.6). Catalysed by nucleoside-diphosphate kinase: Clocel_1619.
3. UTP => CTP. ATP + UTP + Ammonia <=> ADP + Orthophosphate + CTP (R00571, EC 6.3.4.2). Catalysed by CTP synthase: Clocel_3082. Alternatively: ATP + UTP + L-Glutamine + H2O <=> ADP + Orthophosphate + CTP + L-Glutamate (R00573, EC 6.3.4.2). Catalysed by CTP synthase: Clocel_3082.
4. CTP <=> CDP. ATP + CDP <=> ADP + CTP (R00570, EC 2.7.4.6). Catalysed by nucleoside-diphosphate kinase: Clocel_1619.

[De novo pyrimidine biosynthesis, glutamine (+ PRPP) => UMP (module M00051, partly present)]
1. L-Glutamine => Carbamoyl phosphate. 2 ATP + L-Glutamine + HCO3- + H2O <=> 2 ADP + Orthophosphate + L-Glutamate + Carbamoyl phosphate (R00575, EC 6.3.5.5). Catalysed by carbamoyl-phosphate synthase large subunit: Clocel_1964, Clocel_1563, Clocel_4043; carbamoyl-phosphate synthase small subunit: Clocel_1562, Clocel_4044.
2. Carbamoyl phosphate => N-Carbamoyl-L-aspartate. Carbamoyl phosphate + L-Aspartate <=> Orthophosphate + N-Carbamoyl-L-aspartate (R01397, EC 2.1.3.2). Catalysed by aspartate carbamoyltransferase catalytic subunit: Clocel_1553.
3. N-Carbamoyl-L-aspartate <=> (S)-Dihydroorotate. (S)-Dihydroorotate + H2O <=> N-Carbamoyl-L-aspartate (R01993, EC 3.5.2.3). Catalysed by dihydroorotase: Clocel_1554.
4. (S)-Dihydroorotate <=> Orotate. (S)-Dihydroorotate + NAD+ <=> Orotate + H+ + NADH (R01869, EC 1.3.1.14). Catalysed by dihydroorotate dehydrogenase electron transfer subunit: Clocel_1556; dihydroorotate dehydrogenase (NAD+) catalytic subunit: Clocel_1557.
5. Orotate + 5-Phospho-alpha-D-ribose 1-diphosphate <=> Orotidine 5'-phosphate. Orotidine 5'-phosphate + Diphosphate <=> Orotate + 5-Phospho-alpha-D-ribose 1-diphosphate (R01870, EC 2.4.2.10). Catalysed by orotate phosphoribosyltransferase: Clocel_1558.
6. Orotidine 5'-phosphate => UMP. Orotidine 5'-phosphate <=> UMP + CO2 (R00965, EC 4.1.1.23). Catalysed by orotidine-5'-phosphate decarboxylase: Clocel_1555.

[Pyrimidine deoxyribonucleotide biosynthesis, UDP => dTTP (module M00938, partly present)]
1. UDP => dUDP. dUDP + Thioredoxin disulfide + H2O <=> Thioredoxin + UDP (R02018, EC 1.17.4.1). Catalysed by ribonucleoside-diphosphate reductase alpha chain: Clocel_1597.
2. dUDP <=> dUTP. ATP + dUDP <=> ADP + dUTP (R02331, EC 2.7.4.6). Catalysed by nucleoside-diphosphate kinase: Clocel_1619.
3. dUTP => dUMP. dUTP + H2O <=> dUMP + Diphosphate (R02100, EC 3.6.1.23). Catalysed by dUTP diphosphatase: Clocel_3684.
4. dUMP => dTMP. dUMP + 5,10-Methylenetetrahydrofolate <=> Dihydrofolate + dTMP (R02101, EC 2.1.1.45). Catalysed by thymidylate synthase: Clocel_3889.
5. dTMP => dTDP. ATP + dTMP <=> ADP + dTDP (R02094, EC 2.7.4.9). Catalysed by dTMP kinase: Clocel_0099.
6. dTDP <=> dTTP. ATP + dTDP <=> ADP + dTTP (R02093, EC 2.7.4.6). Catalysed by nucleoside-diphosphate kinase: Clocel_1619.

[Deoxyribonucleotide biosynthesis, ADP/GDP/CDP/UDP => dATP/dGTP/dCTP/dUTP (module M00053, partly present)]
1. ADP => dADP. dADP + Thioredoxin disulfide + H2O <=> Thioredoxin + ADP (R02017, EC 1.17.4.1). Catalysed by ribonucleoside-diphosphate reductase alpha chain: Clocel_1597.
2. dADP => dATP. ATP + dADP <=> ADP + dATP (R01137, EC 2.7.4.6). Catalysed by nucleoside-diphosphate kinase: Clocel_1619.
3. New starting compound: GDP => dGDP. dGDP + Thioredoxin disulfide + H2O <=> GDP + Thioredoxin (R02019, EC 1.17.4.1). Catalysed by ribonucleoside-diphosphate reductase alpha chain: Clocel_1597.
4. dGDP => dGTP. ATP + dGDP <=> ADP + dGTP (R01857, EC 2.7.4.6). Catalysed by nucleoside-diphosphate kinase: Clocel_1619.
5. New starting compound: CDP => dCDP. dCDP + Thioredoxin disulfide + H2O <=> Thioredoxin + CDP (R02024, EC 1.17.4.1). Catalysed by ribonucleoside-diphosphate reductase alpha chain: Clocel_1597.
6. dCDP <=> dCTP. ATP + dCDP <=> ADP + dCTP (R02326, EC 2.7.4.6). Catalysed by nucleoside-diphosphate kinase: Clocel_1619.
7. New starting compound: UDP => dUDP. Reaction R02018 (Clocel_1597), as in step 1 of module M00938.
8. dUDP <=> dUTP. Reaction R02331 (Clocel_1619), as in step 2 of module M00938.

[Further reactions]
  Uracil => UMP. UMP + Diphosphate <=> Uracil + 5-Phospho-alpha-D-ribose 1-diphosphate (R00966, EC 2.4.2.9). Catalysed by uracil phosphoribosyltransferase: Clocel_3061; pyrimidine operon attenuation protein / uracil phosphoribosyltransferase: Clocel_1767.
  UMP => Uridine. UMP + H2O <=> Uridine + Orthophosphate (R00963, EC 3.1.3.5). Catalysed by 5'-nucleotidase: Clocel_1636; 5'/3'-nucleotidase: Clocel_3445; 2',3'-cyclic-nucleotide 2'-phosphodiesterase / 3'-nucleotidase / 5'-nucleotidase: Clocel_2460.
  Uridine => UMP. ATP + Uridine <=> ADP + UMP (R00964, EC 2.7.1.48). Catalysed by uridine kinase: Clocel_1840, Clocel_0689.
  Uridine => UMP. UTP + Uridine <=> UDP + UMP (R00967). Catalysed by uridine kinase: Clocel_1840, Clocel_0689.
  Uridine => UMP. GTP + Uridine <=> GDP + UMP (R00968, EC 2.7.1.48). Catalysed by uridine kinase: Clocel_1840, Clocel_0689.
  Uridine => UMP. ITP + Uridine <=> IDP + UMP (R00970). Catalysed by uridine kinase: Clocel_1840, Clocel_0689.
  Uridine <=> Uracil. Uridine + Orthophosphate <=> Uracil + alpha-D-Ribose 1-phosphate (R01876, EC 2.4.2.2, 2.4.2.3). Catalysed by pyrimidine-nucleoside phosphorylase: Clocel_2042; uridine phosphorylase: Clocel_4315; purine/pyrimidine-nucleoside phosphorylase: Clocel_3895.
  Uridine => UMP. dGTP + Uridine <=> dGDP + UMP (R01880). Catalysed by uridine kinase: Clocel_1840, Clocel_0689.
  Uridine => UMP. dTTP + Uridine <=> dTDP + UMP (R02097). Catalysed by uridine kinase: Clocel_1840, Clocel_0689.
  Uridine => UMP. dCTP + Uridine <=> dCDP + UMP (R02327). Catalysed by uridine kinase: Clocel_1840, Clocel_0689.
  Uridine => UMP. dUTP + Uridine <=> dUDP + UMP (R02332). Catalysed by uridine kinase: Clocel_1840, Clocel_0689.
  dUMP => dUDP. ATP + dUMP <=> ADP + dUDP (R02098, EC 2.7.4.9). Catalysed by dTMP kinase: Clocel_0099.
  dUMP => Deoxyuridine. dUMP + H2O <=> Deoxyuridine + Orthophosphate (R02102, EC 3.1.3.5). Catalysed by 5'-nucleotidase: Clocel_1636; 5'/3'-nucleotidase: Clocel_3445; 2',3'-cyclic-nucleotide 2'-phosphodiesterase / 3'-nucleotidase / 5'-nucleotidase: Clocel_2460.
  Deoxyuridine => dUMP. ATP + Deoxyuridine <=> ADP + dUMP (R02099, EC 2.7.1.21). Catalysed by thymidine kinase: Clocel_3070.
  Deoxyuridine <=> Uracil. Deoxyuridine + Orthophosphate <=> Uracil + 2-Deoxy-D-ribose 1-phosphate (R02484, EC 2.4.2.2, 2.4.2.3). Catalysed by pyrimidine-nucleoside phosphorylase: Clocel_2042; uridine phosphorylase: Clocel_4315.
  dTMP => Thymidine. dTMP + H2O <=> Thymidine + Orthophosphate (R01569, EC 3.1.3.5). Catalysed by 5'-nucleotidase: Clocel_1636; 5'/3'-nucleotidase: Clocel_3445; 2',3'-cyclic-nucleotide 2'-phosphodiesterase / 3'-nucleotidase / 5'-nucleotidase: Clocel_2460.
  Thymidine => dTMP. ATP + Thymidine <=> ADP + dTMP (R01567, EC 2.7.1.21). Catalysed by thymidine kinase: Clocel_3070.
  Thymidine <=> Thymine + 2-Deoxy-D-ribose 1-phosphate. Thymidine + Orthophosphate <=> Thymine + 2-Deoxy-D-ribose 1-phosphate (R01570, EC 2.4.2.2). Catalysed by pyrimidine-nucleoside phosphorylase: Clocel_2042; purine/pyrimidine-nucleoside phosphorylase: Clocel_3895.
  dTTP => dTMP. dTTP + H2O <=> dTMP + Diphosphate (R11323, EC 3.6.1.-). Catalysed by nucleoside triphosphate pyrophosphatase: Clocel_2770.
  UTP => UMP. UTP + H2O <=> UMP + Diphosphate (R00662, EC 3.6.1.-). Catalysed by nucleoside triphosphate pyrophosphatase: Clocel_2770.
  UTP => dUTP. UTP + Formate <=> dUTP + CO2 + H2O (R11635, EC 1.1.98.6). Catalysed by ribonucleoside-triphosphate reductase (formate): Clocel_0343.
  CTP => CMP. CTP + H2O <=> CMP + Diphosphate (R00515, EC 3.6.1.-). Catalysed by nucleoside triphosphate pyrophosphatase: Clocel_2770.
  Cytosine <=> Cytidine. Cytidine + Orthophosphate <=> Cytosine + alpha-D-Ribose 1-phosphate (R02296, EC 2.4.2.2). Catalysed by pyrimidine-nucleoside phosphorylase: Clocel_2042; purine/pyrimidine-nucleoside phosphorylase: Clocel_3895.
  Cytidine => CMP. ATP + Cytidine <=> ADP + CMP (R00513, EC 2.7.1.48). Catalysed by uridine kinase: Clocel_1840, Clocel_0689.
  CMP => Cytidine. CMP + H2O <=> Cytidine + Orthophosphate (R00511, EC 3.1.3.5). Catalysed by 5'-nucleotidase: Clocel_1636; 5'/3'-nucleotidase: Clocel_3445; 2',3'-cyclic-nucleotide 2'-phosphodiesterase / 3'-nucleotidase / 5'-nucleotidase: Clocel_2460.
  Cytidine => CMP. UTP + Cytidine <=> UDP + CMP (R00516). Catalysed by uridine kinase: Clocel_1840, Clocel_0689.
  CMP <=> CDP. ATP + CMP <=> ADP + CDP (R00512, EC 2.7.4.25). Catalysed by CMP/dCMP kinase: Clocel_2139.
  dCMP => dUMP. dCMP + H2O <=> dUMP + Ammonia (R01663, EC 3.5.4.12). Catalysed by dCMP deaminase: Clocel_2774.
  dCMP => Deoxycytidine. dCMP + H2O <=> Deoxycytidine + Orthophosphate (R01664, EC 3.1.3.5). Catalysed by 5'-nucleotidase: Clocel_1636; 5'/3'-nucleotidase: Clocel_3445; 2',3'-cyclic-nucleotide 2'-phosphodiesterase / 3'-nucleotidase / 5'-nucleotidase: Clocel_2460.
  dCMP <=> dCDP. ATP + dCMP <=> ADP + dCDP (R01665, EC 2.7.4.25). Catalysed by CMP/dCMP kinase: Clocel_2139.
  2'-Deoxy-5-hydroxymethylcytidine-5'-diphosphate => 2'-Deoxy-5-hydroxymethylcytidine-5'-triphosphate. 2'-Deoxy-5-hydroxymethylcytidine-5'-diphosphate + ATP <=> 2'-Deoxy-5-hydroxymethylcytidine-5'-triphosphate + ADP (R00139, EC 2.7.4.6). Catalysed by nucleoside-diphosphate kinase: Clocel_1619.
  Deoxycytidine => Deoxyuridine. Deoxycytidine + H2O <=> Deoxyuridine + Ammonia (R02485, EC 3.5.4.5). Catalysed by cytidine deaminase: Clocel_1449.
  Cytidine => CMP. GTP + Cytidine <=> GDP + CMP (R00517, EC 2.7.1.48). Catalysed by uridine kinase: Clocel_1840, Clocel_0689.
  Cytidine => CMP. dATP + Cytidine <=> dADP + CMP (R01548). Catalysed by uridine kinase: Clocel_1840, Clocel_0689.
  Cytidine => Uridine. Cytidine + H2O <=> Uridine + Ammonia (R01878, EC 3.5.4.5). Catalysed by cytidine deaminase: Clocel_1449.
  Cytidine => CMP. dGTP + Cytidine <=> dGDP + CMP (R02091). Catalysed by uridine kinase: Clocel_1840, Clocel_0689.
  Cytidine => CMP. dCTP + Cytidine <=> dCDP + CMP (R02371). Catalysed by uridine kinase: Clocel_1840, Clocel_0689.
  Cytidine => CMP. dUTP + Cytidine <=> dUDP + CMP (R02372). Catalysed by uridine kinase: Clocel_1840, Clocel_0689.
  CTP => dCTP. CTP + Formate <=> dCTP + CO2 + H2O (R11636, EC 1.1.98.6). Catalysed by ribonucleoside-triphosphate reductase (formate): Clocel_0343.
  2',3'-Cyclic UMP => 3'-UMP. 2',3'-Cyclic UMP + H2O <=> 3'-UMP (R03538, EC 3.1.4.16). Catalysed by 2',3'-cyclic-nucleotide 2'-phosphodiesterase / 3'-nucleotidase / 5'-nucleotidase: Clocel_2460.
  3'-UMP => Uridine. 3'-UMP + H2O <=> Uridine + Orthophosphate (R01877, EC 3.1.3.6). Catalysed by 5'/3'-nucleotidase: Clocel_3445; 2',3'-cyclic-nucleotide 2'-phosphodiesterase / 3'-nucleotidase / 5'-nucleotidase: Clocel_2460.
  2',3'-Cyclic CMP => 3'-CMP. 2',3'-Cyclic CMP + H2O <=> 3'-CMP (R03929, EC 3.1.4.16). Catalysed by 2',3'-cyclic-nucleotide 2'-phosphodiesterase / 3'-nucleotidase / 5'-nucleotidase: Clocel_2460.
  3'-CMP => Cytidine. 3'-CMP + H2O <=> Cytidine + Orthophosphate (R02370, EC 3.1.3.6). Catalysed by 5'/3'-nucleotidase: Clocel_3445; 2',3'-cyclic-nucleotide 2'-phosphodiesterase / 3'-nucleotidase / 5'-nucleotidase: Clocel_2460.

[Modules complete in this genome]
  Pyrimidine ribonucleotide biosynthesis, UMP => UDP/UTP,CDP/CTP (M00052)
